One subsystem of EMBL GEMs Loktanella salsilacus DSM 16199, a genome-scale metabolic model of Loktanella salsilacus DSM 16199: 4 reactions and 2 genes.
The model file names no subsystems; reactions are grouped by the subsystem or pathway that their identifiers have in BiGG, VMH, KEGG or MetaCyc, so a group may be only a fragment of its pathway.

1. D Fructose 1 phosphate D glyceraldehyde 3 phosphate lyase, EC 4.1.2.13
   D-Fructose 1-phosphate <-> Dihydroxyacetone phosphate + D-Glyceraldehyde  (cytosol)
   Genes: KBW81_RS07420 [WP_090185060_1]

2. Mannose 1 phosphate guanylyltransferase, EC 2.7.7.13
   GTP + H+ + D-Mannose 1-phosphate -> GDP-D-mannose + Diphosphate  (cytosol)
   Genes: WP_090188561.1

3. L-rhamnose transport via proton symport
   H+ [extracellular space] + L-Rhamnose [extracellular space] -> H+ [cytosol] + L-Rhamnose [cytosol]

4. D sorbitol dehydrogenase  D fructose producing, EC 1.1.1.15
   NAD+ + D-Sorbitol -> D-Fructose + H+ + NADH  (cytosol)

Genes: KBW81_RS07420, WP_090188561.1

Subsystem: Fructose and mannose metabolism